Pathway: RNA degradation - Macrobrachium rosenbergii (giant freshwater prawn)
KEGG pathway mrj03018
Organism: Macrobrachium rosenbergii (giant freshwater prawn) (Eukaryotes > Animals > other Arthropods > Crustaceans)
The steps and any description are KEGG's general ones. This genome's genes are matched to them by orthology.
Only part of this genome's gene assignments is listed here.
Class: Genetic Information Processing > Folding, sorting and degradation

The correct processing, quality control and turnover of cellular RNA molecules are critical to many aspects in the expression of genetic information. In eukaryotes, two major pathways of mRNA decay exist and both pathways are initiated by poly(A) shortening of the mRNA. In the 5' to 3' pathway, this is followed by decapping which then permits the 5' to 3' exonucleolytic degradation of transcripts. In the 3' to 5' pathway, the exosome, a large multisubunit complex, plays a key role. The exosome exists in archaeal cells, too. In bacteria, endoribonuclease E, a key enzyme involved in RNA decay and processing, organizes a protein complex called degradosome. RNase E or R interacts with the phosphate-dependent exoribonuclease polynucleotide phosphorylase, DEAD-box helicases, and additional factors in the RNA-degrading complex.

[Interactions and regulation (reference wiring, genes placed by orthology)]
  Key: -> activation, -| inhibition, => induced expression, =| repressed expression, --- binding, -+- dissociation, ..> indirect effect, -/- lost interaction, ... state change.
  PAN2 --- PAN3
  pAbp --- 136843227 [TOB]
  pAbp -> PAN3 (binding/association)
  pAbp -> Pop2

[Genes]
  Pfk (136837502): (RefSeq) ATP-dependent 6-phosphofructokinase isoform X1 [K00850; EC 2.7.1.11]
  PNPase (136849851): (RefSeq) polyribonucleotide nucleotidyltransferase 1, mitochondrial [K00962; EC 2.7.7.8]
  136836325: poly(A)-specific ribonuclease PARN-like [K01148; EC 3.1.13.4]
  136851980: pre-piRNA 3'-exonuclease trimmer-like [K01148; EC 3.1.13.4]
  Eno (136835409): (RefSeq) enolase isoform X1 [K01689; EC 4.2.1.11]
  136835608: terminal nucleotidyltransferase 4B-like isoform X1 [K03514; EC 2.7.7.19]
  136847390: exosome complex component RRP45 [K03678]
  Rrp4 (136828564): exosome complex component RRP4 [K03679]
  Hsc70-5 (136844382): molecular chaperone DnaK [K04043]
  Hsp60A (136839311): (RefSeq) heat shock protein 60A [K04077; EC 5.6.1.7]
  Csl4 (136850586): exosome complex component CSL4 [K07573]
  Cnot4 (136836715): (RefSeq) serine\/threonine-protein kinase phg2 isoform X1 [K10643; EC 2.3.2.27]
  Ski6 (136841695): exosome complex component RRP41 [K11600]
  PAN2 (136847608): (RefSeq) PAN2-PAN3 deadenylation complex catalytic subunit PAN2 isoform X1 [K12571; EC 3.1.13.4]
  PAN3 (136841652): PAB-dependent poly(A)-specific ribonuclease subunit 3 [K12572]
  Not3 (136852511): CCR4-NOT transcription complex subunit 3 [K12580]
  Pop2 (136841502): CCR4-NOT transcription complex subunit 7/8 [K12581]
  Dcps (136826802): (RefSeq) m7GpppX diphosphatase [K12584; EC 3.6.1.59]
  136828395: exosome complex exonuclease DIS3/RRP44 [K12585; EC 3.1.13.-]
  136851546: exosome complex component RRP43 [K12586]
  136853543: exosome complex component MTR3 [K12587]
  Rrp42 (136828088): exosome complex component RRP42 [K12589]
  Rrp46 (136855011): exosome complex component RRP46 [K12590]
  Rrp6 (136838489): exosome complex exonuclease RRP6 [K12591; EC 3.1.13.-]
  Mpp6 (136826068): M-phase phosphoprotein 6, animal type [K12593]
  Mtr4 (136855516): (RefSeq) exosome RNA helicase MTR4 [K12598; EC 5.6.2.6]
  tst (136825705): (RefSeq) superkiller complex protein 2 [K12599; EC 5.6.2.6]
  136837042: superkiller protein 3 [K12600]
  136836097: WD repeat-containing protein 61 [K12602]
  136828757: uncharacterized protein [K12603; EC 3.1.13.4]
  Not1 (136845077): CCR4-NOT transcription complex subunit 1 [K12604]
  136845890: CCR4-NOT transcription complex subunit 2 [K12605]
  Rcd-1 (136826801): CCR4-NOT transcription complex subunit 9 [K12606]
  Not10 (136836283): CCR4-NOT transcription complex subunit 10 [K12607]
  DCP1 (136829380): mRNA-decapping enzyme 1B [K12611; EC 3.-.-.-]
  136833724: LOW QUALITY PROTEIN: m7GpppN-mRNA hydrolase-like [K12613; EC 3.6.1.62]
  136833727: LOW QUALITY PROTEIN: m7GpppN-mRNA hydrolase-like [K12613; EC 3.6.1.62]
  me31B (136851291): (RefSeq) ATP-dependent RNA helicase me31b [K12614; EC 5.6.2.7]
  Edc3 (136830150): enhancer of mRNA-decapping protein 3 [K12615]
  pcm (136831619): 5'-3' exoribonuclease 1 [K12618; EC 3.1.13.-]
  Rat1 (136826044): 5'-3' exoribonuclease 2 [K12619; EC 3.1.13.-]
  LSm1 (136855949): U6 snRNA-associated Sm-like protein LSm1 [K12620]
  136836654: U6 snRNA-associated Sm-like protein LSm2 [K12621]
  LSm3 (136843154): U6 snRNA-associated Sm-like protein LSm3 [K12622]
  136853633: U6 snRNA-associated Sm-like protein LSm4 [K12623]
  136839189: U6 snRNA-associated Sm-like protein LSm5 [K12624]
  136855645: U6 snRNA-associated Sm-like protein LSm6 [K12625]
  LSm7 (136825797): U6 snRNA-associated Sm-like protein LSm7 [K12626]
  136837702: U6 snRNA-associated Sm-like protein LSm8 [K12627]
  pAbp (136836566): polyadenylate-binding protein [K13126]
  136856048: ATP-dependent DNA\/RNA helicase DHX36-like isoform X1 [K14442; EC 5.6.2.6]
  136843227: protein BTG1-like [K14443]
  136847071: U8 snoRNA-decapping enzyme-like isoform X1 [K16855; EC 3.6.1.62, 3.6.1.64]
